Lipid IV(A) biosynthesis in Sinimarinibacterium flocculans

Class: Glycolipid biosynthesis. Proteins placed by automatic annotation (unreviewed entries).

Sub-pathway: lipid IV(A) from (3R)-3-hydroxytetradecanoyl-[acyl-carrier-protein] and UDP-N-acetyl-alpha-D-glucosamine
Step 1 of 6: acyl-[acyl-carrier-protein]--UDP-N-acetylglucosamine O-acyltransferase (EC 2.3.1.129). Genes: lpxA (C8D93_104145, A0A318E8V2)
  a (3R)-hydroxyacyl-[ACP] + UDP-N-acetyl-alpha-D-glucosamine = a UDP-3-O-[(3R)-3-hydroxyacyl]-N-acetyl-alpha-D-glucosamine + holo-[ACP] [RHEA:67812]
Step 2 of 6: UDP-3-O-acyl-N-acetylglucosamine deacetylase (EC 3.5.1.108). Genes: lpxC (C8D93_10392, A0A318EFJ8)
  a UDP-3-O-[(3R)-3-hydroxyacyl]-N-acetyl-alpha-D-glucosamine + H2O = a UDP-3-O-[(3R)-3-hydroxyacyl]-alpha-D-glucosamine + acetate [RHEA:67816]
Step 4 of 6: UDP-2,3-diacylglucosamine diphosphatase (EC 3.6.1.54). Genes: lpxH (C8D93_101214, A0A318EJV3)
  UDP-2-N,3-O-bis[(3R)-3-hydroxytetradecanoyl]-alpha-D-glucosamine + H2O = 2-N,3-O-bis[(3R)-3-hydroxytetradecanoyl]-alpha-D-glucosaminyl 1-phosphate + UMP + 2 H(+) [RHEA:25213]
Step 6 of 6: tetraacyldisaccharide 4'-kinase (EC 2.7.1.130). Genes: lpxK (C8D93_108151, A0A318E6A7)
  a lipid A disaccharide + ATP = a lipid IVA + ADP + H(+) [RHEA:67840]
